Organism: Asparagus officinalis
Source: MapMan bin assignment (PLAZA 5.0)

Genes assigned to this bin (1):
- evm.TU.AsparagusV1_10.1148.V1.1

MapMan bin: Carbohydrate metabolism > nucleotide sugar biosynthesis > GDP-L-fucose biosynthesis > salvage biosynthesis > bifunctional L-fucokinase and GDP-L-fucose pyrophosphorylase
Identifier: 3.13.2.2.1
Parent bin: Carbohydrate metabolism > nucleotide sugar biosynthesis > GDP-L-fucose biosynthesis > salvage biosynthesis
